Organism: Candidatus Profftia tarda. Proteins placed by automatic annotation (unreviewed entries).

Sub-pathway: 5-phospho-alpha-D-ribose 1-diphosphate from D-ribose 5-phosphate (route I)
Step 1 of 1: ribose-phosphate diphosphokinase (EC 2.7.6.1). Genes: prs (PROFFT_A_06460, A0A8E4F272)
  D-ribose 5-phosphate + ATP = 5-phospho-alpha-D-ribose 1-diphosphate + AMP + H(+) [RHEA:15609]

Not placed at a step:
Member: phosphopentomutase (EC 5.4.2.7). Genes: deoB (PROFFT_A_04390, A0A8E4GIX3)
  alpha-D-ribose 1-phosphate = D-ribose 5-phosphate [RHEA:18793]
  2-deoxy-alpha-D-ribose 1-phosphate = 2-deoxy-D-ribose 5-phosphate [RHEA:27658]

Pathway: 5-phospho-alpha-D-ribose 1-diphosphate biosynthesis (metabolic intermediate biosynthesis) in Candidatus Profftia tarda.
